Organism: Zea mays
Source: MapMan bin assignment (MapMan store resource 537)

Regulatory component DCP1 (5):
- LOC100191586 (uncharacterized LOC100191586)
- LOC100194374 (uncharacterized LOC100194374)
- LOC100216708 (uncharacterized LOC100216708)
- LOC100279265 (Dcp1-like decapping family)
- LOC100282788 (uncharacterized LOC100282788)

Hydrolase component DCP2 (3):
- LOC100275780 (uncharacterized LOC100275780)
- LOC100283962 (mRNA decapping enzyme 2)
- Zm00001d019468

Regulatory component DCP5 (2):
- LOC100192851 (uncharacterized LOC100192851)
- LOC100191766 (uncharacterized LOC100191766)

Scaffold component VCS (2):
- LOC103654004 (enhancer of mRNA-decapping protein 4-like)
- LOC103627664 (enhancer of mRNA-decapping protein 4)

MapMan bin: RNA processing > RNA homeostasis > mRNA deadenylation-dependent decay > mRNA decapping complex
Identifier: 16.4.3.2
Parent bin: RNA processing > RNA homeostasis > mRNA deadenylation-dependent decay
Child terms with annotated genes: RNA processing > RNA homeostasis > mRNA deadenylation-dependent decay > mRNA decapping complex > regulatory component DCP1 (5); RNA processing > RNA homeostasis > mRNA deadenylation-dependent decay > mRNA decapping complex > hydrolase component DCP2 (3); RNA processing > RNA homeostasis > mRNA deadenylation-dependent decay > mRNA decapping complex > regulatory component DCP5 (2); RNA processing > RNA homeostasis > mRNA deadenylation-dependent decay > mRNA decapping complex > scaffold component VCS (2)
